Protein translocation > nucleus > nucleocytoplasmic transport > cargo receptor activities > import karyopherin (SAD2/EMA1)
Oryza brachyantha, MapMan bin assignment (PLAZA 5.0)

Identifier: 23.5.1.2.8
Parent bin: Protein translocation > nucleus > nucleocytoplasmic transport > cargo receptor activities

Genes assigned to this bin (2):
- OB04G16150
- OB04G16190
